Organism: Dickeya aquatica. Proteins placed by automatic annotation (unreviewed entries).

Sub-pathway: L-glutamate from L-proline
Step 2 of 2: L-glutamate gamma-semialdehyde dehydrogenase (EC 1.2.1.88); proline dehydrogenase (EC 1.5.5.2). Genes: putA (DAQ1742_04257, A0A375AFZ9)
  L-glutamate 5-semialdehyde + NAD(+) + H2O = L-glutamate + NADH + 2 H(+) [RHEA:30235]
  L-proline + a quinone = (S)-1-pyrroline-5-carboxylate + a quinol + H(+) [RHEA:23784]

Pathway: L-proline degradation into L-glutamate (amino-acid degradation) in Dickeya aquatica.
